Organism: Mus musculus
Source: Rat Genome Database disease ontology annotations
Evidence codes: ISO sequence orthology

Genes annotated directly (8):
- Ctss (cathepsin S): ISO PMID:32476947
- Cxcl5 (C-X-C motif chemokine ligand 5): ISO PMID:16085216; ISO PMID:18432520
- Icam1 (intercellular adhesion molecule 1): ISO PMID:19218648
- Il6 (interleukin 6): ISO PMID:10988147
- Keap1 (kelch-like ECH-associated protein 1): ISO PMID:20718723
- Mtor (mechanistic target of rapamycin kinase): ISO PMID:21444868
- Scgb1a1 (secretoglobin, family 1A, member 1): ISO PMID:15467329
- Tert (telomerase reverse transcriptase): ISO from ClinVar PMID:15814878

Further genes annotated to more specific terms (3):
- Tnfrsf1a (tumor necrosis factor receptor superfamily, member 1a)
- Sftpc (surfactant associated protein C)
- Tnfrsf1b (tumor necrosis factor receptor superfamily, member 1b)

Disease: idiopathic interstitial pneumonia
A pneumonia located in the lung parenchyma of unknown cause.
Identifier: DOID:2797
Synonyms: diffuse idiopathic pulmonary fibrosis; idiopathic fibrosing alveolitis; idiopathic interstitial pneumonias
Parent terms: is a interstitial lung disease; is a pneumonia
Child terms with annotated genes: cryptogenic organizing pneumonia (2); desquamative interstitial pneumonia (1)
